Ribosome 50S subunit in Paraliobacillus zengyii X-1125

Genome GCF_003268595.1 (Bacilli); 33 of 33 orthologous groups present.

- RplA, Ribosomal protein L1 (COG0081): DM447_RS00790 (WP_112179252.1, 231 aa)
- RplB, Ribosomal protein L2 (COG0090): DM447_RS00875 (WP_112179283.1, 276 aa)
- RplC, Ribosomal protein L3 (COG0087): DM447_RS00860 (WP_112179279.1, 209 aa)
- RplD, Ribosomal protein L4 (COG0088): DM447_RS00865 (WP_112179280.1, 207 aa)
- RplE, Ribosomal protein L5 (COG0094): DM447_RS00920 (WP_112179299.1, 179 aa)
- RplF, Ribosomal protein L6P/L9E (COG0097): DM447_RS00935 (WP_112179305.1, 178 aa)
- RplI, Ribosomal protein L9 (COG0359): DM447_RS18090 (WP_112182575.1, 148 aa)
- RplJ, Ribosomal protein L10 (COG0244): DM447_RS00795 (WP_112179254.1, 167 aa)
- RplK, Ribosomal protein L11 (COG0080): DM447_RS00785 (WP_157967388.1, 141 aa)
- RplL, Ribosomal protein L7/L12 (COG0222): DM447_RS00800 (WP_112179255.1, 120 aa)
- RplM, Ribosomal protein L13 (COG0102): DM447_RS01025 (WP_157967387.1, 144 aa)
- RplN, Ribosomal protein L14 (COG0093): DM447_RS00910 (WP_112179295.1, 122 aa)
- RplO, Ribosomal protein L15 (COG0200): DM447_RS00955 (WP_112179312.1, 145 aa)
- RplP, Ribosomal protein L16/L10AE (COG0197): DM447_RS00895 (WP_112179291.1, 144 aa)
- RplQ, Ribosomal protein L17 (COG0203): DM447_RS01000 (WP_112179325.1, 117 aa)
- RplR, Ribosomal protein L18 (COG0256): DM447_RS00940 (WP_112179307.1, 120 aa)
- RplS, Ribosomal protein L19 (COG0335): DM447_RS08590 (WP_112180826.1, 114 aa)
- RplT, Ribosomal protein L20 (COG0292): DM447_RS12740 (WP_112181577.1, 118 aa)
- RplU, Ribosomal protein L21 (COG0261): DM447_RS12235 (WP_112181483.1, 102 aa)
- RplV, Ribosomal protein L22 (COG0091): DM447_RS00885 (WP_112179287.1, 115 aa)
- RplW, Ribosomal protein L23 (COG0089): DM447_RS00870 (WP_112179282.1, 96 aa)
- RplX, Ribosomal protein L24 (COG0198): DM447_RS00915 (WP_112179297.1, 103 aa)
- RplY, Ribosomal protein L25 (general stress protein Ctc) (COG1825): DM447_RS00335 (WP_112179128.1, 207 aa)
- RpmA, Ribosomal protein L27 (COG0211): DM447_RS12225 (WP_112181481.1, 98 aa)
- RpmB, Ribosomal protein L28 (COG0227): DM447_RS08475 (WP_112180805.1, 62 aa)
- RpmC, Ribosomal protein L29 (COG0255): DM447_RS00900 (WP_018934219.1, 66 aa)
- RpmD, Ribosomal protein L30/L7E (COG1841): DM447_RS00950 (WP_112179311.1, 62 aa)
- RpmE, Ribosomal protein L31 (COG0254): DM447_RS16125 (WP_112182213.1, 81 aa)
- RpmF, Ribosomal protein L32 (COG0333): DM447_RS08145 (WP_112180746.1, 57 aa)
- RpmG, Ribosomal protein L33 (COG0267): DM447_RS00770 (WP_112179245.1, 48 aa), DM447_RS11295 (WP_112181315.1, 49 aa)
- RpmH, Ribosomal protein L34 (COG0230): DM447_RS18210 (WP_112182598.1, 44 aa)
- RpmI, Ribosomal protein L35 (COG0291): DM447_RS12745 (WP_112181578.1, 65 aa)
- RpmJ, Ribosomal protein L36 (COG0257): DM447_RS00980 (WP_089831635.1, 37 aa)
